One subsystem of 9597 (GEMsforTrophicLevels), a genome-scale metabolic model of Pan paniscus: 31 reactions and 26 genes.

1. HMR_8378, EC 2.4.1.109
   dolichyl-phosphate + H+ + O-D-mannosylprotein <-> [protein]-L-serine + dolichyl-phosphate-D-mannose  (cytosol)
   Genes: POMT1 or POMT2

2. HMR_8379, EC 2.4.1.198
   PI pool + UDP-N-acetylglucosamine -> H+ + N-acetyl-D-glucosaminylphosphatidylinositol + UDP  (cytosol)
   Genes: (PIGC and PIGH and PIGQ and PIGA) or ENSPPAG00000024990 or HERC3 or PIGP

3. HMR_8380, EC 3.5.1.89
   H2O + N-acetyl-D-glucosaminylphosphatidylinositol -> 6-(alpha-D-glucosaminyl)-1-phosphatidyl-1D-myo-inositol + acetate  (cytosol)
   Genes: PIGL

4. HMR_8381, EC 2.3.-.-
   6-(alpha-D-glucosaminyl)-1-phosphatidyl-1D-myo-inositol + palmitoyl-CoA -> CoA + glucosaminyl-acylphosphatidylinositol  (cytosol)
   Genes: PIGW

5. HMR_7185, EC 2.4.1.198
   PI pool + UDP-N-acetylglucosamine -> H+ + N-acetyl-D-glucosaminylphosphatidylinositol + UDP  (endoplasmic reticulum)
   Genes: (PIGC and PIGH and PIGQ and PIGA) or ENSPPAG00000024990 or HERC3 or PIGP

6. HMR_7186, EC 3.5.1.89
   H2O + N-acetyl-D-glucosaminylphosphatidylinositol -> 6-(alpha-D-glucosaminyl)-1-phosphatidyl-1D-myo-inositol + acetate  (endoplasmic reticulum)
   Genes: PIGL

7. HMR_7188, EC 3.1.4.50
   6-(alpha-D-glucosaminyl)-1-phosphatidyl-1D-myo-inositol + H2O -> 6-(alpha-D-glucosaminyl)-1D-myo-inositol + 2 H+ + phosphatidate-LD-PI pool  (endoplasmic reticulum)
   Genes: GPLD1

8. HMR_7187, EC 2.3.-.-
   6-(alpha-D-glucosaminyl)-1-phosphatidyl-1D-myo-inositol + palmitoyl-CoA -> CoA + glucosaminyl-acylphosphatidylinositol  (endoplasmic reticulum)
   Genes: PIGW

9. HMR_8383, EC 2.4.1.-
   dolichyl-phosphate-D-mannose + glucosaminyl-acylphosphatidylinositol -> dolichyl-phosphate + H+ + mgacpail heparan sulfate  (endoplasmic reticulum)
   Genes: PIGX

10. HMR_8384, EC 2.4.1.-
   dolichyl-phosphate-D-mannose + mgacpail heparan sulfate -> dolichyl-phosphate + H+ + m2gacpail heparan sulfate  (endoplasmic reticulum)
   Genes: PIGV

11. HMR_8385, EC 2.4.1.-
   dolichyl-phosphate-D-mannose + m2gacpail heparan sulfate -> dolichyl-phosphate + H+ + m3gacpail heparan sulfate  (endoplasmic reticulum)
   Genes: PIGB

12. HMR_8393
   m3gacpail heparan sulfate + PE-LD pool -> 1,2-diacylglycerol-LD-PE pool + em3gacpail heparan sulfate  (endoplasmic reticulum)
   Genes: PIGO or PIGG or PIGF

13. HMR 8395
   em3gacpail heparan sulfate + PE-LD pool -> 1,2-diacylglycerol-LD-PE pool + emem2gacpail heparan sulfate  (endoplasmic reticulum)
   Genes: PIGG or PIGF

14. HMR 8399, EC 2.7.-.-
   emem2gacpail heparan sulfate + PE-LD pool -> 1,2-diacylglycerol-LD-PE pool + gpi heparan sulfate  (endoplasmic reticulum)
   Genes: PIGN

15. HMR_8404
   glycophosphatidylinositol-(GPI)-anchored-protein-precursor + gpi heparan sulfate -> gpi_prot heparan sulfate + gpi_sig  (endoplasmic reticulum)
   Genes: PIGT and PIGU and PIGK and GPAA1 and PIGS

16. HMR_8405, EC 3.1.-.-
   gpi_prot heparan sulfate + H2O -> dgpi_prot heparan sulfate + H+ + palmitate  (endoplasmic reticulum)
   Genes: PGAP1

17. HMR 8397, EC 2.7.-.-
   em3gacpail heparan sulfate + PE-LD pool -> 1,2-diacylglycerol-LD-PE pool + em2emgacpail heparan sulfate  (endoplasmic reticulum)
   Genes: PIGN

18. HMR_8390, EC 2.4.1.-
   dolichyl-phosphate-D-mannose + em2emgacpail heparan sulfate -> dolichyl-phosphate + H+ + mem2emgacpail heparan sulfate  (endoplasmic reticulum)
   Genes: PIGZ

19. HMR_8407
   glycophosphatidylinositol-(GPI)-anchored-protein-precursor + mem2emgacpail heparan sulfate -> gpi_sig + mem2emgacpail_prot heparan sulfate  (endoplasmic reticulum)
   Genes: PIGT and PIGU and PIGK and GPAA1 and PIGS

20. HMR_8398
   em2emgacpail heparan sulfate + PE-LD pool -> 1,2-diacylglycerol-LD-PE pool + gpi heparan sulfate  (endoplasmic reticulum)
   Genes: PIGG or PIGF

21. HMR_8402
   em2emgacpail heparan sulfate + glycophosphatidylinositol-(GPI)-anchored-protein-precursor -> em2emgacpail_prot heparan sulfate + gpi_sig  (endoplasmic reticulum)
   Genes: PIGT and PIGU and PIGK and GPAA1 and PIGS

22. HMR_8403, EC 3.1.-.-
   em2emgacpail_prot heparan sulfate + H2O -> dem2emgacpail_prot heparan sulfate + H+ + palmitate  (endoplasmic reticulum)
   Genes: PGAP1

23. HMR_8394, EC 2.7.-.-
   m3gacpail heparan sulfate + PE-LD pool -> 1,2-diacylglycerol-LD-PE pool + m2emgacpail heparan sulfate  (endoplasmic reticulum)
   Genes: PIGN

24. HMR_8389, EC 2.4.1.-
   dolichyl-phosphate-D-mannose + m2emgacpail heparan sulfate -> dolichyl-phosphate + H+ + m3emgacpail heparan sulfate  (endoplasmic reticulum)
   Genes: PIGZ

25. HMR_8401
   m3emgacpail heparan sulfate + PE-LD pool -> 1,2-diacylglycerol-LD-PE pool + mem2emgacpail heparan sulfate  (endoplasmic reticulum)
   Genes: PIGO or PIGG or PIGF

26. HMR_8396
   m2emgacpail heparan sulfate + PE-LD pool -> 1,2-diacylglycerol-LD-PE pool + em2emgacpail heparan sulfate  (endoplasmic reticulum)
   Genes: PIGO or PIGG or PIGF

27. HMR_8406
   glycophosphatidylinositol-(GPI)-anchored-protein-precursor + m3gacpail heparan sulfate -> gpi_sig + m3gacpail_prot heparan sulfate  (endoplasmic reticulum)
   Genes: PIGT and PIGU and PIGK and GPAA1 and PIGS

28. HMR_8392, EC 2.7.-.-
   m2gacpail heparan sulfate + PE-LD pool -> 1,2-diacylglycerol-LD-PE pool + memgacpail heparan sulfate  (endoplasmic reticulum)
   Genes: PIGN

29. HMR_8388, EC 2.4.1.-
   dolichyl-phosphate-D-mannose + memgacpail heparan sulfate -> dolichyl-phosphate + H+ + m2emgacpail heparan sulfate  (endoplasmic reticulum)
   Genes: PIGB

30. HMR_8391, EC 2.7.-.-
   mgacpail heparan sulfate + PE-LD pool -> 1,2-diacylglycerol-LD-PE pool + emgacpail heparan sulfate  (endoplasmic reticulum)
   Genes: PIGN

31. HMR_8387, EC 2.4.1.-
   dolichyl-phosphate-D-mannose + emgacpail heparan sulfate -> dolichyl-phosphate + H+ + memgacpail heparan sulfate  (endoplasmic reticulum)
   Genes: PIGV

Subsystem: Glycosylphosphatidylinositol (GPI)-anchor biosynthesis